Organism: Oryza sativa Kitaake
Source: MapMan bin assignment (PLAZA 5.0)

Genes assigned to this bin (1):
- OsKitaake06g017000

MapMan bin: Protein modification > phosphorylation > CAMK protein kinase superfamily > protein kinase (PEPRK)
Identifier: 18.4.5.6
Parent bin: Protein modification > phosphorylation > CAMK protein kinase superfamily
